Polypeptide chain elongation in Flammeovirga agarivorans

Class: Protein biosynthesis. Proteins placed by automatic annotation (unreviewed entries).

Other members. Genes: efp (HGP29_14765, A0A7X8XWP1)
